RNA processing > organelle machinery > pre-mRNA splicing > mitochondrial RNA splicing > group-II intron splicing
Dioscorea dumetorum, MapMan bin assignment (PLAZA 5.0)

Identifier: 16.11.4.2.1
Parent bin: RNA processing > organelle machinery > pre-mRNA splicing > mitochondrial RNA splicing
Child terms with annotated genes: RNA processing > organelle machinery > pre-mRNA splicing > mitochondrial RNA splicing > group-II intron splicing > maturase (MatR) (1); RNA processing > organelle machinery > pre-mRNA splicing > mitochondrial RNA splicing > group-II intron splicing > splicing factor (MISF26) (2); RNA processing > organelle machinery > pre-mRNA splicing > mitochondrial RNA splicing > group-II intron splicing > splicing factor (MISF68) (2); RNA processing > organelle machinery > pre-mRNA splicing > mitochondrial RNA splicing > group-II intron splicing > splicing factor (MISF74) (1); RNA processing > organelle machinery > pre-mRNA splicing > mitochondrial RNA splicing > group-II intron splicing > type-I splicing factor (nMAT1/2) (3); RNA processing > organelle machinery > pre-mRNA splicing > mitochondrial RNA splicing > group-II intron splicing > type-II splicing factor (nMAT3/4) (3); RNA processing > organelle machinery > pre-mRNA splicing > mitochondrial RNA splicing > group-II intron splicing > RNA helicase (PMH) (1); RNA processing > organelle machinery > pre-mRNA splicing > mitochondrial RNA splicing > group-II intron splicing > splicing factor (mTERF) (1); RNA processing > organelle machinery > pre-mRNA splicing > mitochondrial RNA splicing > group-II intron splicing > trans-splicing factor (OTP43) (2); RNA processing > organelle machinery > pre-mRNA splicing > mitochondrial RNA splicing > group-II intron splicing > splicing factor (WTF9) (2); RNA processing > organelle machinery > pre-mRNA splicing > mitochondrial RNA splicing > group-II intron splicing > splicing factor (mCSF) (2)

RNA processing > organelle machinery > pre-mRNA splicing > mitochondrial RNA splicing > group-II intron splicing > maturase (MatR) (1):
DDU645G0004

RNA processing > organelle machinery > pre-mRNA splicing > mitochondrial RNA splicing > group-II intron splicing > splicing factor (MISF26) (2):
DDU556G0637, DDU582G0008

RNA processing > organelle machinery > pre-mRNA splicing > mitochondrial RNA splicing > group-II intron splicing > splicing factor (MISF68) (2):
- DDU789G0007
- DDU556G0879

RNA processing > organelle machinery > pre-mRNA splicing > mitochondrial RNA splicing > group-II intron splicing > splicing factor (MISF74) (1):
DDU637G0134

RNA processing > organelle machinery > pre-mRNA splicing > mitochondrial RNA splicing > group-II intron splicing > type-I splicing factor (nMAT1/2) (3):
DDU314G0447 DDU618G0007 DDU643G0048

RNA processing > organelle machinery > pre-mRNA splicing > mitochondrial RNA splicing > group-II intron splicing > type-II splicing factor (nMAT3/4) (3):
DDU427G0008, DDU775G0242, DDU908G0011

RNA processing > organelle machinery > pre-mRNA splicing > mitochondrial RNA splicing > group-II intron splicing > RNA helicase (PMH) (1):
DDU565G0178

RNA processing > organelle machinery > pre-mRNA splicing > mitochondrial RNA splicing > group-II intron splicing > splicing factor (mTERF) (1):
- DDU049G0165

RNA processing > organelle machinery > pre-mRNA splicing > mitochondrial RNA splicing > group-II intron splicing > trans-splicing factor (OTP43) (2):
DDU780G0011, DDU801G0117

RNA processing > organelle machinery > pre-mRNA splicing > mitochondrial RNA splicing > group-II intron splicing > splicing factor (WTF9) (2):
DDU521G0084 DDU531G0009

RNA processing > organelle machinery > pre-mRNA splicing > mitochondrial RNA splicing > group-II intron splicing > splicing factor (mCSF) (2):
- DDU033G0016
- DDU274G0103
